Regulon: maker-scaffold00988-augustus-gene-0.35 targets
Species: Castanea mollissima
Database: PlantRegMap

Genes with the motif in their promoter (816):
augustus_masked-scaffold00018-abinit-gene-1.19 augustus_masked-scaffold00045-abinit-gene-1.6 augustus_masked-scaffold00062-abinit-gene-1.11 augustus_masked-scaffold00134-abinit-gene-1.2 augustus_masked-scaffold00192-abinit-gene-0.4 augustus_masked-scaffold00200-abinit-gene-0.3 augustus_masked-scaffold00206-abinit-gene-0.5 augustus_masked-scaffold00432-abinit-gene-1.2 augustus_masked-scaffold00521-abinit-gene-0.15 augustus_masked-scaffold00639-abinit-gene-0.12 augustus_masked-scaffold00682-abinit-gene-0.7 augustus_masked-scaffold00870-abinit-gene-0.4 augustus_masked-scaffold01033-abinit-gene-0.6 augustus_masked-scaffold01062-abinit-gene-0.3 augustus_masked-scaffold01113-abinit-gene-0.16 augustus_masked-scaffold01122-abinit-gene-0.12 augustus_masked-scaffold01335-abinit-gene-0.14 augustus_masked-scaffold01420-abinit-gene-0.5 augustus_masked-scaffold01446-abinit-gene-0.3 augustus_masked-scaffold01679-abinit-gene-0.12 augustus_masked-scaffold01813-abinit-gene-0.7 augustus_masked-scaffold01865-abinit-gene-0.2 augustus_masked-scaffold01904-abinit-gene-0.0 augustus_masked-scaffold02291-abinit-gene-0.0 augustus_masked-scaffold02466-abinit-gene-0.7
augustus_masked-scaffold02701-abinit-gene-0.2 augustus_masked-scaffold02956-abinit-gene-0.3 augustus_masked-scaffold03089-abinit-gene-0.1 augustus_masked-scaffold03183-abinit-gene-0.2 augustus_masked-scaffold04238-abinit-gene-0.4 augustus_masked-scaffold04904-abinit-gene-0.0 augustus_masked-scaffold04983-abinit-gene-0.4 augustus_masked-scaffold05234-abinit-gene-0.0 augustus_masked-scaffold05476-abinit-gene-0.2 augustus_masked-scaffold05623-abinit-gene-0.1 augustus_masked-scaffold05914-abinit-gene-0.1 augustus_masked-scaffold06478-abinit-gene-0.1 augustus_masked-scaffold06637-abinit-gene-0.3 augustus_masked-scaffold06843-abinit-gene-0.0 augustus_masked-scaffold07450-abinit-gene-0.0 augustus_masked-scaffold08026-abinit-gene-0.3 augustus_masked-scaffold08156-abinit-gene-0.4 augustus_masked-scaffold08255-abinit-gene-0.1 augustus_masked-scaffold08348-abinit-gene-0.3 augustus_masked-scaffold08758-abinit-gene-0.2 augustus_masked-scaffold08962-abinit-gene-0.1 augustus_masked-scaffold08998-abinit-gene-0.0 augustus_masked-scaffold09132-abinit-gene-0.3 augustus_masked-scaffold09370-abinit-gene-0.3 augustus_masked-scaffold10156-abinit-gene-0.1
augustus_masked-scaffold10282-abinit-gene-0.0 augustus_masked-scaffold10305-abinit-gene-0.0 augustus_masked-scaffold11138-abinit-gene-0.4 augustus_masked-scaffold11272-abinit-gene-0.1 augustus_masked-scaffold12941-abinit-gene-0.2 augustus_masked-scaffold13252-abinit-gene-0.2 augustus_masked-scaffold13454-abinit-gene-0.1 augustus_masked-scaffold13598-abinit-gene-0.0 augustus_masked-scaffold14995-abinit-gene-0.3 augustus_masked-scaffold15076-abinit-gene-0.0 augustus_masked-scaffold15171-abinit-gene-0.1 augustus_masked-scaffold15527-abinit-gene-0.1 augustus_masked-scaffold15828-abinit-gene-0.1 augustus_masked-scaffold16245-abinit-gene-0.0 augustus_masked-scaffold18625-abinit-gene-0.0 augustus_masked-scaffold18873-abinit-gene-0.1 augustus_masked-scaffold19696-abinit-gene-0.0 augustus_masked-scaffold20420-abinit-gene-0.0 augustus_masked-scaffold20878-abinit-gene-0.0 augustus_masked-scaffold20912-abinit-gene-0.1 augustus_masked-scaffold27745-abinit-gene-0.1 augustus_masked-scaffold39237-abinit-gene-0.0 g10198 g10312 g10366
g10487 g10619 g10909 g11093 g11322 g11352 g11686 g1201 g12062 g12186 g12287 g1251 g12513 g12627 g12630 g12925 g13114 g13170 g13199 g13422 g13699 g13719 g1379 g13870 g13937
g14193 g14278 g14303 g14656 g14694 g15083 g15143 g15353 g15406 g1545 g15516 g1576 g15842 g16014 g16041 g16108 g16113 g16177 g16178 g16360 g16698 g16708 g16772 g16869 g16982
g17215 g17309 g17485 g17531 g17566 g1762 g17676 g17697 g17842 g17927 g17992 g18085 g18103 g1821 g18347 g18536 g18561 g18709 g18718 g19506 g19564 g19575 g19607 g1961 g19918
g20013 g2004 g20373 g2047 g20598 g2067 g20700 g20929 g20958 g21072 g21182 g21243 g21245 g21355 g2153 g21580 g21790 g21827 g21876 g22411 g2251 g22747 g22853 g2297 g23008
g23040 g23212 g23253 g23516 g23834 g23845 g23973 g24451 g24469 g24586 g24627 g24685 g24963 g25117 g25373 g25474 g25524 g25640 g25686 g25743 g25897 g26001 g26171 g2633 g26516
g26560 g26671 g26747 g26859 g26896 g26946 g27296 g27537 g27603 g27612 g27722 g2781 g27865 g27896 g28051 g28191 g2821 g28241 g28274 g28304 g28395 g28425 g28513 g28670 g29050
g29093 g2921 g29331 g29441 g29532 g29566 g29662 g30119 g30326 g30329 g30397 g30410 g30854 g3098 g31135 g31180 g31295 g31349 g31417 g31431 g32027 g32055 g32083 g32148 g3217
g32574 g32616 g32784 g32794 g32795 g33295 g3332 g33615 g33777 g33943 g34023 g34076 g34184 g34287 g34334 g34432 g34448 g34683 g34824 g34848 g34849 g34977 g35118 g35392 g35457
g35623 g35632 g35672 g36116 g3615 g36327 g36432 g36792 g36794 g36845 g36933 g36969 g37016 g37022 g37097 g37474 g37596 g37600 g3763 g37646 g37809 g3795 g38210 g3830 g38407
g38421 g38429 g38680 g38829 g38871 g38872 g3889 g38934 g38945 g38972 g39158 g39280 g39754 g39786 g3987 g39881 g39930 g40153 g4023 g40252 g40505 g40532 g4056 g40681 g40709
g4117 g41282 g41299 g41359 g41514 g41745 g41827 g41970 g42000 g42186 g424 g42407 g42420 g42575 g42644 g42766 g42907 g42983 g43201 g43453 g43486 g43516 g43517 g43658 g43827
g43934 g44034 g44100 g44323 g44418 g44469 g44486 g44578 g44580 g44717 g44999 g45232 g45312 g45317 g45775 g4578 g45830 g46012 g46105 g46125 g46296 g46373 g46605 g46915 g46999
g47122 g47260 g47972 g48126 g48280 g48334 g48646 g48648 g48649 g48691 g4877 g49213 g49344 g49471 g49578 g49931 g50054 g50182 g5027 g50280 g5064 g50759 g50844 g50897 g51088
g51152 g51230 g51234 g51244 g51283 g51433 g51475 g51757 g51784 g51808 g51866 g51921 g51955 g51983 g52013 g52233 g52409 g52665 g52689 g52872 g53108 g53221 g53358 g53538 g53643
g53761 g53790 g5394 g53954 g53999 g54161 g54241 g54254 g54428 g5444 g54590 g54601 g54662 g54674 g54802 g54863 g55127 g55142 g55254 g55623 g55772 g55962 g56018 g56050 g56381
g56558 g56687 g56877 g56889 g57002 g57045 g57488 g57491 g57492 g57550 g5796 g5818 g58466 g58671 g58843 g59178 g5946 g5947 g59495 g59826 g5998 g60254 g6073 g60862 g61271
g61642 g61701 g61825 g61965 g62361 g62442 g62477 g62605 g62670 g62679 g62703 g62728 g62757 g6281 g62920 g63016 g63062 g63441 g63509 g63705 g63957 g63980 g64105 g64264 g64297
g64414 g64479 g64484 g64520 g64669 g64718 g6498 g65044 g65085 g65232 g65311 g65354 g65398 g65412 g65740 g65814 g65853 g65910 g66429 g66510 g66546 g66763 g66786 g66806 g6693
g67055 g67382 g67486 g67494 g67585 g67648 g68005 g68078 g68237 g68287 g68299 g68644 g68898 g68900 g69262 g69393 g69509 g69885 g69902 g69957 g70316 g70649 g70870 g71121 g71235
g71475 g71668 g71936 g71955 g72087 g72153 g72665 g72920 g72929 g73185 g73252 g73328 g739 g74378 g74641 g74680 g74772 g7516 g75192 g75460 g75481 g7574 g76100 g76192 g76618
g76929 g77053 g7717 g7718 g77348 g77374 g7765 g77977 g78097 g7852 g7908 g79088 g79261 g79529 g79530 g79989 g8010 g8469 g8500 g8521 g8775 g8817 g8895 g8940 g9083
g9660 g9771 g9813 g9860 g9893 g9895 maker-scaffold00054-augustus-gene-1.43 maker-scaffold00075-snap-gene-1.29 maker-scaffold00083-augustus-gene-0.28 maker-scaffold00118-augustus-gene-0.24 maker-scaffold00145-snap-gene-0.32 maker-scaffold00198-snap-gene-0.47 maker-scaffold00236-augustus-gene-0.23 maker-scaffold00256-augustus-gene-0.32 maker-scaffold00269-snap-gene-0.34 maker-scaffold00298-augustus-gene-0.40 maker-scaffold00309-augustus-gene-1.20 maker-scaffold00321-augustus-gene-0.32 maker-scaffold00331-snap-gene-1.16 maker-scaffold00340-snap-gene-0.44 maker-scaffold00438-snap-gene-1.16 maker-scaffold00446-augustus-gene-0.32 maker-scaffold00487-snap-gene-0.35 maker-scaffold00524-augustus-gene-0.41 maker-scaffold00525-augustus-gene-0.34
maker-scaffold00555-augustus-gene-0.35 maker-scaffold00687-augustus-gene-0.35 maker-scaffold00704-snap-gene-0.40 maker-scaffold00712-snap-gene-0.46 maker-scaffold00725-snap-gene-0.47 maker-scaffold00728-augustus-gene-0.30 maker-scaffold00812-snap-gene-0.32 maker-scaffold00857-augustus-gene-0.42 maker-scaffold00860-augustus-gene-0.36 maker-scaffold00904-snap-gene-0.39 maker-scaffold00950-augustus-gene-0.28 maker-scaffold01008-augustus-gene-0.44 maker-scaffold01069-snap-gene-0.38 maker-scaffold01072-snap-gene-0.35 maker-scaffold01110-snap-gene-0.33 maker-scaffold01154-snap-gene-0.43 maker-scaffold01190-augustus-gene-0.27 maker-scaffold01335-augustus-gene-0.51 maker-scaffold01341-snap-gene-0.49 maker-scaffold01351-snap-gene-0.33 maker-scaffold01425-augustus-gene-0.43 maker-scaffold01430-augustus-gene-0.39 maker-scaffold01436-augustus-gene-0.25 maker-scaffold01473-snap-gene-0.32 maker-scaffold01475-snap-gene-0.38
maker-scaffold01478-snap-gene-0.37 maker-scaffold01481-augustus-gene-0.22 maker-scaffold01549-augustus-gene-0.32 maker-scaffold01566-augustus-gene-0.24 maker-scaffold01567-augustus-gene-0.21 maker-scaffold01576-augustus-gene-0.31 maker-scaffold01674-augustus-gene-0.30 maker-scaffold01674-augustus-gene-0.31 maker-scaffold01731-snap-gene-0.29 maker-scaffold01732-augustus-gene-0.24 maker-scaffold01782-augustus-gene-0.24 maker-scaffold01816-snap-gene-0.21 maker-scaffold01858-snap-gene-0.35 maker-scaffold01875-snap-gene-0.32 maker-scaffold02067-snap-gene-0.29 maker-scaffold02102-snap-gene-0.25 maker-scaffold02112-snap-gene-0.19 maker-scaffold02272-snap-gene-0.45 maker-scaffold02397-snap-gene-0.31 maker-scaffold02551-augustus-gene-0.30 maker-scaffold02559-augustus-gene-0.25 maker-scaffold02730-augustus-gene-0.31 maker-scaffold02766-snap-gene-0.26 maker-scaffold02924-augustus-gene-0.16 maker-scaffold02991-augustus-gene-0.28
maker-scaffold03028-augustus-gene-0.23 maker-scaffold03231-augustus-gene-0.20 maker-scaffold03535-snap-gene-0.29 maker-scaffold03580-snap-gene-0.26 maker-scaffold03589-augustus-gene-0.20 maker-scaffold03602-snap-gene-0.20 maker-scaffold03708-snap-gene-0.18 maker-scaffold03747-snap-gene-0.27 maker-scaffold03754-snap-gene-0.22 maker-scaffold03782-snap-gene-0.25 maker-scaffold03807-snap-gene-0.15 maker-scaffold03851-augustus-gene-0.23 maker-scaffold03953-augustus-gene-0.14 maker-scaffold04049-augustus-gene-0.18 maker-scaffold04103-augustus-gene-0.16 maker-scaffold04135-augustus-gene-0.9 maker-scaffold04242-snap-gene-0.14 maker-scaffold04297-snap-gene-0.16 maker-scaffold04431-snap-gene-0.19 maker-scaffold04477-snap-gene-0.22 maker-scaffold04546-augustus-gene-0.22 maker-scaffold04748-snap-gene-0.26 maker-scaffold04752-snap-gene-0.13 maker-scaffold04764-augustus-gene-0.14 maker-scaffold04802-snap-gene-0.19
maker-scaffold04872-snap-gene-0.13 maker-scaffold04883-snap-gene-0.20 maker-scaffold04902-snap-gene-0.18 maker-scaffold04955-snap-gene-0.16 maker-scaffold05104-snap-gene-0.28 maker-scaffold05106-augustus-gene-0.10 maker-scaffold05115-augustus-gene-0.23 maker-scaffold05203-augustus-gene-0.12 maker-scaffold05630-snap-gene-0.12 maker-scaffold05805-snap-gene-0.15 maker-scaffold05857-snap-gene-0.14 maker-scaffold05982-snap-gene-0.22 maker-scaffold05988-snap-gene-0.12 maker-scaffold06037-augustus-gene-0.13 maker-scaffold06559-snap-gene-0.9 maker-scaffold06659-augustus-gene-0.10 maker-scaffold06798-augustus-gene-0.3 maker-scaffold06858-augustus-gene-0.6 maker-scaffold06914-snap-gene-0.15 maker-scaffold06925-snap-gene-0.10 maker-scaffold06932-augustus-gene-0.7 maker-scaffold07031-augustus-gene-0.14 maker-scaffold07032-augustus-gene-0.17 maker-scaffold07167-augustus-gene-0.11 maker-scaffold07340-augustus-gene-0.5
maker-scaffold08019-snap-gene-0.23 maker-scaffold08258-snap-gene-0.18 maker-scaffold08362-augustus-gene-0.10 maker-scaffold08427-snap-gene-0.14 maker-scaffold08593-snap-gene-0.14 maker-scaffold08695-snap-gene-0.9 maker-scaffold08715-snap-gene-0.5 maker-scaffold09074-snap-gene-0.17 maker-scaffold09096-snap-gene-0.15 maker-scaffold09135-augustus-gene-0.7 maker-scaffold09260-snap-gene-0.5 maker-scaffold09424-augustus-gene-0.12 maker-scaffold09503-snap-gene-0.10 maker-scaffold09526-snap-gene-0.9 maker-scaffold09545-snap-gene-0.11 maker-scaffold09555-snap-gene-0.16 maker-scaffold09613-snap-gene-0.7 maker-scaffold09719-snap-gene-0.6 maker-scaffold09781-augustus-gene-0.13 maker-scaffold10086-snap-gene-0.8 maker-scaffold10417-snap-gene-0.8 maker-scaffold10504-snap-gene-0.8 maker-scaffold10580-augustus-gene-0.11 maker-scaffold10585-snap-gene-0.8 maker-scaffold10702-snap-gene-0.5
maker-scaffold10879-snap-gene-0.10 maker-scaffold11073-augustus-gene-0.7 maker-scaffold11534-augustus-gene-0.2 maker-scaffold11753-augustus-gene-0.10 maker-scaffold11970-snap-gene-0.9 maker-scaffold12023-snap-gene-0.12 maker-scaffold12659-augustus-gene-0.9 maker-scaffold12857-snap-gene-0.2 maker-scaffold12871-snap-gene-0.6 maker-scaffold14516-snap-gene-0.5 maker-scaffold14626-snap-gene-0.8 maker-scaffold15186-snap-gene-0.7 maker-scaffold15411-snap-gene-0.4 maker-scaffold16034-snap-gene-0.6 maker-scaffold16593-snap-gene-0.6 maker-scaffold16687-augustus-gene-0.5 maker-scaffold17596-augustus-gene-0.2 maker-scaffold17933-snap-gene-0.4 maker-scaffold18775-snap-gene-0.3 maker-scaffold18811-snap-gene-0.6 maker-scaffold19319-augustus-gene-0.2 maker-scaffold19395-augustus-gene-0.4 maker-scaffold19743-snap-gene-0.5 maker-scaffold22497-augustus-gene-0.3 maker-scaffold22594-snap-gene-0.2
maker-scaffold23310-snap-gene-0.6 maker-scaffold23546-snap-gene-0.4 maker-scaffold23930-augustus-gene-0.3 maker-scaffold24293-snap-gene-0.5 maker-scaffold27600-augustus-gene-0.4 maker-scaffold34174-augustus-gene-0.3 maker-scaffold34979-snap-gene-0.9 maker-scaffold35421-augustus-gene-0.2 maker-scaffold36730-augustus-gene-0.3 maker-scaffold38839-augustus-gene-0.2 snap_masked-scaffold00221-abinit-gene-0.21 snap_masked-scaffold00451-abinit-gene-0.19 snap_masked-scaffold00549-abinit-gene-0.26 snap_masked-scaffold01154-abinit-gene-0.28 snap_masked-scaffold02187-abinit-gene-0.17 snap_masked-scaffold02226-abinit-gene-0.14 snap_masked-scaffold02568-abinit-gene-0.28 snap_masked-scaffold03349-abinit-gene-0.11 snap_masked-scaffold04017-abinit-gene-0.14 snap_masked-scaffold04711-abinit-gene-0.6 snap_masked-scaffold04915-abinit-gene-0.3 snap_masked-scaffold05118-abinit-gene-0.9 snap_masked-scaffold05627-abinit-gene-0.7 snap_masked-scaffold05859-abinit-gene-0.4 snap_masked-scaffold05985-abinit-gene-0.12
snap_masked-scaffold06407-abinit-gene-0.11 snap_masked-scaffold06428-abinit-gene-0.18 snap_masked-scaffold06487-abinit-gene-0.8 snap_masked-scaffold06640-abinit-gene-0.9 snap_masked-scaffold06776-abinit-gene-0.7 snap_masked-scaffold07272-abinit-gene-0.9 snap_masked-scaffold07810-abinit-gene-0.5 snap_masked-scaffold07991-abinit-gene-0.7 snap_masked-scaffold08739-abinit-gene-0.6 snap_masked-scaffold09074-abinit-gene-0.6 snap_masked-scaffold10554-abinit-gene-0.10 snap_masked-scaffold11192-abinit-gene-0.3 snap_masked-scaffold14785-abinit-gene-0.5 snap_masked-scaffold17188-abinit-gene-0.2 snap_masked-scaffold21653-abinit-gene-0.1 snap_masked-scaffold40594-abinit-gene-0.2
